# Cell wall organisation > cutin and suberin > cuticular lipid formation > fatty acyl in-chain hydroxylase

Organism: Populus trichocarpa
Source: MapMan bin assignment (PLAZA 5.0)

Genes assigned to this bin (1):
- LOC7494899 (cytochrome P450 77A3)

Identifier: 21.9.1.2
Parent bin: Cell wall organisation > cutin and suberin > cuticular lipid formation
